Organism: Capsicum annuum

Inferred computationally, by protein orthology, from the curated rice pathway; names of forms and residue numbers follow that pathway's proteins.

Steps (the source gives no order; links and order are inferred where one step's product is used by another):

1. NPR1/NH1 activated by SA and Cu2+
Equation: Cu2+ + ST + T459_19751 -> activated NPR1/NH1
Compartment: cytosol
Where:
  ST = salicylate
  activated NPR1/NH1 = complex of Cu2+, ST, T459_19751
Leads to: step 2

2. Nuclear uptake of activated NPR1/NH1
Equation: activated NPR1/NH1 [cytosol] -> activated NPR1/NH1 [nucleoplasm]
Leads to: step 3

3. TGA2/4 like binds activated NPR1/NH1
Equation: activated NPR1/NH1 + TGA2/4 like -> TGA/activated NPR1
Compartment: nucleoplasm
Where:
  TGA2/4 like = any of Homologues of OS03G0318600, Homologues of OS01G0808100, Homologues of OS01G0859500
  Homologues of OS03G0318600 = any of T459_27997, T459_26431, T459_01765, LOC107853372
  Homologues of OS01G0808100 = any of T459_26431, T459_01765, LOC107853372
  Homologues of OS01G0859500 = any of T459_28609, LOC107875654
  TGA/activated NPR1 = complex of activated NPR1/NH1, TGA2/4 like
Leads to: step 4

4. SSN2 binds TGA/activated NPR1
Equation: LOC107848241 + TGA/activated NPR1 -> TGA/NPR1/SSN2 complex
Compartment: nucleoplasm
Where:
  TGA/NPR1/SSN2 complex = complex of TGA/activated NPR1, LOC107848241

5. Transcription of WRKY 13
Outputs: T459_20260
Compartment: nucleoplasm
Leads to: step 6

6. Transcription of WRKY42
Outputs: T459_31159
Compartment: nucleoplasm
Inhibited by: T459_20260

7. Cu2+ Salicylic acid activate NPR3/NPR4
Equation: Homologues of OsNH3/OsNH2/NPR3/NPR4 Like (OS01G0767900) + Cu2+ + ST -> activated NPR3/NPR4
Compartment: cytosol
Where:
  Homologues of OsNH3/OsNH2/NPR3/NPR4 Like (OS01G0767900) = any of LOC107878032, T459_33480
  activated NPR3/NPR4 = complex of Cu2+, ST, Homologues of OsNH3/OsNH2/NPR3/NPR4 Like (OS01G0767900)
Leads to: step 8

8. Proteasomal degradation of OsNH1/NPR1 like
Inputs: T459_19751
Compartment: cytosol
Activated by: activated NPR3/NPR4

9. Formation of EDS1/PAD4 complex
Equation: T459_04405 + LOC107875924 -> EDS1/PAD4 complex
Compartment: cytosol
Activated by: ST
Where:
  EDS1/PAD4 complex = complex of T459_04405, LOC107875924
Leads to: step 10

10. Nuclear uptake of EDs1/PAD4 complex
Equation: EDS1/PAD4 complex [cytosol] -> EDS1/PAD4 complex [nucleoplasm]

11. Transcription of HSF1
Outputs: LOC107843915
Compartment: nucleoplasm
Activated by: Phosphorylated WRKY 45

12. SA binds and activates OsMPK6
Equation: ST + T459_00239 -> activated MPK6
Compartment: cytosol
Where:
  activated MPK6 = complex of ST, T459_00239

13. Homologous recombination DNA repair (BRCA2A like)
Equation: T459_04346 + DNA breakage -> Homologous recombination/ DNA repair
Compartment: nucleoplasm

14. Homologous recombiantion DNA repair (RAD51)
Equation: T459_19722 + DNA breakage -> Homologous recombination/ DNA repair
Compartment: nucleoplasm
Activated by: salicylate

Members (18): LOC107843915, LOC107848241, LOC107853372, LOC107875654, LOC107875924, LOC107878032, T459_00239, T459_01765, T459_04346, T459_04405, T459_19722, T459_19751, T459_20260, T459_26431, T459_27997, T459_28609, T459_31159, T459_33480

These steps make up the pathway: Salicylic acid signaling
Plant Reactome R-CAN-6788019

Part of: Hormone signaling, transport, and metabolism